Organism: Aliivibrio wodanis. Proteins placed by automatic annotation (unreviewed entries).

Sub-pathway: L-ornithine from N(2)-acetyl-L-ornithine (linear)
Step 1 of 1: acetylornithine deacetylase (EC 3.5.1.16). Genes: argE (AWOD_I_0293, A0A090IMB0)
  N(2)-acetyl-L-ornithine + H2O = L-ornithine + acetate [RHEA:15941]

Sub-pathway: N(2)-acetyl-L-ornithine from L-glutamate
Step 1 of 4: amino-acid N-acetyltransferase (EC 2.3.1.1). Genes: argA (AWOD_I_0567, A0A090IJB2)
  L-glutamate + acetyl-CoA = N-acetyl-L-glutamate + CoA + H(+) [RHEA:24292]
Step 2 of 4: acetylglutamate kinase (EC 2.7.2.8). Genes: argB (AWOD_I_0295, A0A090IQ18)
  N-acetyl-L-glutamate + ATP = N-acetyl-L-glutamyl 5-phosphate + ADP [RHEA:14629]
Step 3 of 4: N-acetyl-gamma-glutamyl-phosphate reductase (EC 1.2.1.38). Genes: argC (AWOD_I_0294, A0A090KFI6)
  N-acetyl-L-glutamate 5-semialdehyde + phosphate + NADP(+) = N-acetyl-L-glutamyl 5-phosphate + NADPH + H(+) [RHEA:21588]
Step 4 of 4: acetylornithine transaminase (EC 2.6.1.11). Genes: aruC (AWOD_I_0316, A0A090IIP1)
  N(2)-acetyl-L-ornithine + 2-oxoglutarate = N-acetyl-L-glutamate 5-semialdehyde + L-glutamate [RHEA:18049]

Sub-pathway: carbamoyl phosphate from bicarbonate
Step 1 of 1: carbamoyl-phosphate synthase (glutamine-hydrolyzing) (EC 6.3.5.5). Genes: carA (AWOD_I_2208, A0A090IV82)
  hydrogencarbonate + L-glutamine + 2 ATP + H2O = carbamoyl phosphate + L-glutamate + 2 ADP + phosphate + 2 H(+) [RHEA:18633]
  L-glutamine + H2O = L-glutamate + NH4(+) [RHEA:15889]
Step 1 of 1: carbamoyl-phosphate synthase (glutamine-hydrolyzing) (EC 6.3.5.5); carbamoyl-phosphate synthase (ammonia) (EC 6.3.4.16). Genes: carB (AWOD_I_2207, A0A090KL62)
  hydrogencarbonate + L-glutamine + 2 ATP + H2O = carbamoyl phosphate + L-glutamate + 2 ADP + phosphate + 2 H(+) [RHEA:18633]
  hydrogencarbonate + NH4(+) + 2 ATP = carbamoyl phosphate + 2 ADP + phosphate + 2 H(+) [RHEA:18029]

Sub-pathway: L-arginine from L-ornithine and carbamoyl phosphate
Step 2 of 3: argininosuccinate synthase (EC 6.3.4.5). Genes: argG (AWOD_I_0296, A0A090IIM2)
  L-citrulline + L-aspartate + ATP = 2-(N(omega)-L-arginino)succinate + AMP + diphosphate + H(+) [RHEA:10932]
Step 3 of 3: argininosuccinate lyase (EC 4.3.2.1). Genes: argHA (AWOD_I_0297, A0A090IJK5)
  2-(N(omega)-L-arginino)succinate = fumarate + L-arginine [RHEA:24020]

Not placed at a step:
Other members. Genes: argR (AWOD_I_2403, A0A090IT21)

Pathway: L-arginine biosynthesis (amino-acid biosynthesis) in Aliivibrio wodanis.
